A KEGG organism pathway
Organism: Corynebacterium sphenisci (Prokaryotes > Bacteria > Actinomycetota > Corynebacterium)
Projected from a reference pathway through KEGG orthologs, so not all of it need apply to this organism.

[Genes]
  CSPHI_01745: preprotein translocase subunit SecY [K03076]
  CSPHI_01335: preprotein translocase subunit SecE [K03073]
  CSPHI_06390: preprotein translocase subunit SecG [K03075]
  CSPHI_06100: preprotein translocase subunit SecD [K03072]
  CSPHI_06105: preprotein translocase subunit SecF [K03074]
  CSPHI_06095: hypothetical protein [K03210]
  CSPHI_12085: preprotein translocase subunit YidC [K03217]
  CSPHI_02695: preprotein translocase subunit SecA [K03070; EC 7.4.2.8]
  CSPHI_06965: preprotein translocase subunit SecA [K03070; EC 7.4.2.8]
  CSPHI_05205: signal recognition particle [K03106; EC 3.6.5.4]
  CSPHI_05180: cell division protein FtsY [K03110]
  CSPHI_06725: hypothetical protein [K03116]
  CSPHI_06730: hypothetical protein [K03118]
  CSPHI_07765: peptidase A8 [K03101; EC 3.4.23.36]

The pathway described above: Protein export - Corynebacterium sphenisci
KEGG pathway csph03060
Class: Genetic Information Processing > Folding, sorting and degradation
